Photosynthesis > photophosphorylation > photosystem I > PS-I complex > component PsaE
Ananas comosus, MapMan bin assignment (PLAZA 5.0)

Identifier: 1.1.4.2.5
Parent bin: Photosynthesis > photophosphorylation > photosystem I > PS-I complex

Genes assigned to this bin (1):
- LOC109715091 (photosystem I reaction center subunit IV, chloroplastic-like)
